MapMan bin: Protein biosynthesis > translation elongation > eEF2 mRNA-translocation factor activity > mRNA-translocation factor (eEF2)
Species: Lupinus albus
Database: MapMan bin assignment (PLAZA 5.0)
Identifier: 17.5.2.1
Parent bin: Protein biosynthesis > translation elongation > eEF2 mRNA-translocation factor activity

Genes assigned to this bin (4):
Lalb_Chr01g0015911, Lalb_Chr03g0031761, Lalb_Chr20g0108681, Lalb_Chr25g0284901
